Coenzyme A biosynthesis in Actinidia chinensis var. chinensis

Class: Cofactor biosynthesis. Proteins placed by automatic annotation (unreviewed entries).

Sub-pathway: CoA from (R)-pantothenate
Step 1 of 5: pantothenate kinase (EC 2.7.1.33). Genes: CEY00_Acc22005 (A0A2R6PS14)
  (R)-pantothenate + ATP = (R)-4'-phosphopantothenate + ADP + H(+) [RHEA:16373]
  (R)-4'-phosphopantetheine sulfonate + H2O = (R)-pantetheine sulfonate + phosphate [RHEA:68336]
  (R)-4'-phosphopantothenate + H2O = (R)-pantothenate + phosphate [RHEA:68332]
  (R)-4'-phosphopantetheine + H2O = (R)-pantetheine + phosphate [RHEA:68328]
